One subsystem of 74940 (GEMsforTrophicLevels), a genome-scale metabolic model of Oncorhynchus tshawytscha: 35 reactions and 69 genes.

reaction | equation | compartment | EC | gene rule | PMID
HMR_2437 | linoleate + O2 => 9(S)-HPODE | cytosol | - | - | -
HMR_2438 | 9(S)-HPODE + H+ + NADPH <=> 9-hydroxyoctadecadienoate + H2O + NADP+ | cytosol | 1.14.99.1 | LOC112263114 or LOC112227066 or LOC112250956 or ptgs2b or LOC112260348 or ptgs1 | -
HMR_2439 | linoleate + O2 => 11-HpODE | cytosol | 1.13.11.45 | - | 11686005
Linoleate 13S-Lipoxygenase | linoleate + O2 => 13(S)-HPODE | cytosol | 1.13.11.12, 1.13.11.33 | ENSOTSG00005033894 | -
HMR_2441 | 13(S)-HPODE + H+ + NADPH => 13(S)-HODE + H2O + NADP+ | cytosol | 1.11.1.9 | ENSOTSG00005001230 or gpx2 or ENSOTSG00005010024 or ENSOTSG00005013218 or ENSOTSG00005014713 or ENSOTSG00005019391 or ENSOTSG00005019538 or ENSOTSG00005020080 or ENSOTSG00005020275 or ENSOTSG00005021190 or LOC112240611 or ENSOTSG00005033856 or LOC112252227 or ENSOTSG00005043156 or ENSOTSG00005043953 | -
HMR_2442 | 13(S)-HPODE + H2O <=> 4-hydroperoxy-2-nonenal + nonanoic acid | cytosol | - | - | 11408659, 11686005
HMR_2453 | 4-hydroperoxy-2-nonenal <=> 4-oxo-2-nonenal + H2O | cytosol | - | - | 11408659, 11686005
HMR_2451 | 1-hydroperoxy-8-carboxyoctyl-3,4-epoxynon-(2E)-enyl-ether <=> 4-oxo-2-nonenal + azelaic acid + 3 H+ | cytosol | - | - | 11686005, 11408659
HMR_2452 | 1-hydroperoxy-8-carboxyoctyl-3,4-epoxynon-(2E)-enyl-ether <=> 3,4-epoxynonanal + azelaic acid + H+ | cytosol | - | - | 11686005, 11408659
HMR_2454 | 3,4-epoxynonanal <=> 4-hydroxy-2-nonenal | cytosol | - | - | 11686005, 11408659
HMR_2443 | 13(S)-HPODE + ferricytochrome C + H+ <=> 13-oxy-radical-octadecadienoate + ferrocytochrome C + H2O | cytosol | - | - | -
HMR_2444 | 13-oxo-(9Z,11E)-tridecadienoate + pentyl radical <=> 13-oxy-radical-octadecadienoate | cytosol | - | - | 11742529
HMR_2445 | 12,13-epoxylinoleic acid-radical <=> 13-oxy-radical-octadecadienoate | cytosol | - | - | 11742529
HMR_2447 | 12,13-epoxy-9-alkoxy-(10E)-octadecenoate + ferricytochrome C + H2O <=> 12,13-epoxy-9-hydroperoxy-(10E)-octadecenoate + ferrocytochrome C + H+ | cytosol | - | - | -
HMR_2446 | 12,13-epoxy-9-hydroperoxy-(10E)-octadecenoate + monodehydroascorbate <=> 12,13-epoxylinoleic acid-radical + ascorbate + O2 | cytosol | - | - | 11742529
HMR_2455 | H+ + linoleate + NADPH + O2 => 9(10)-EpOME + H2O + NADP+ | cytosol | 1.14.14.1 | ENSOTSG00005000142 or cyp19a1b or ENSOTSG00005006187 or LOC112263839 or ENSOTSG00005006814 or LOC112241748 or LOC112249319 or LOC112252866 or ENSOTSG00005016862 or cyp19a1a or ENSOTSG00005017587 or ENSOTSG00005020489 or ENSOTSG00005020556 or ENSOTSG00005026058 or ENSOTSG00005033113 or ENSOTSG00005044045 or ENSOTSG00005047781 or LOC112214885 or ENSOTSG00005047783 or LOC121841882 | -
HMR_2459 | 9(10)-EpOME + H2O <=> 9,10-hydroxyoctadec-12(Z)-enoate | cytosol | 3.3.2.9, 3.3.2.10 | LOC112256950 or ephx5 | 10933884
HMR_2461 | 9,10-hydroxyoctadec-12(Z)-enoate + UDP-glucuronate <=> 9-hydroxy-10-O-D-glucuronoside-(12Z)-octadecenoate + H+ + UDP | cytosol | 2.4.1.17 | ENSOTSG00005003083 or LOC112227989 or ugt5g1 or LOC121838783 or ENSOTSG00005010957 or LOC112264051 or LOC112263651 or ENSOTSG00005011233 or ENSOTSG00005012889 or ENSOTSG00005022059 or LOC112257733 or ENSOTSG00005023970 or ENSOTSG00005030364 or ENSOTSG00005037564 or ENSOTSG00005040731 or ENSOTSG00005040732 or ENSOTSG00005040734 or LOC112221769 or ENSOTSG00005043224 or ENSOTSG00005043225 or LOC112225202 or LOC112223797 or ENSOTSG00005046960 or ENSOTSG00005046961 or ENSOTSG00005046962 | 10933884
HMR_2463 | 10-hydroxy-octadec-(12Z)-enoate-9-beta-D-glucuronide + H+ + UDP <=> 9,10-hydroxyoctadec-12(Z)-enoate + UDP-glucuronate | cytosol | 2.4.1.17 | ENSOTSG00005003083 or LOC112227989 or ugt5g1 or LOC121838783 or ENSOTSG00005010957 or LOC112264051 or LOC112263651 or ENSOTSG00005011233 or ENSOTSG00005012889 or ENSOTSG00005022059 or LOC112257733 or ENSOTSG00005023970 or ENSOTSG00005030364 or ENSOTSG00005037564 or ENSOTSG00005040731 or ENSOTSG00005040732 or ENSOTSG00005040734 or LOC112221769 or ENSOTSG00005043224 or ENSOTSG00005043225 or LOC112225202 or LOC112223797 or ENSOTSG00005046960 or ENSOTSG00005046961 or ENSOTSG00005046962 | 10933884
HMR_2467 | 12,13-hydroxyoctadec-9(z)-enoate + UDP-glucuronate <=> 12-hydroxy-13-O-D-glucuronoside-octadec-(9Z)-enoate + H+ + UDP | cytosol | 2.4.1.17 | ENSOTSG00005003083 or LOC112227989 or ugt5g1 or LOC121838783 or ENSOTSG00005010957 or LOC112264051 or LOC112263651 or ENSOTSG00005011233 or ENSOTSG00005012889 or ENSOTSG00005022059 or LOC112257733 or ENSOTSG00005023970 or ENSOTSG00005030364 or ENSOTSG00005037564 or ENSOTSG00005040731 or ENSOTSG00005040732 or ENSOTSG00005040734 or LOC112221769 or ENSOTSG00005043224 or ENSOTSG00005043225 or LOC112225202 or LOC112223797 or ENSOTSG00005046960 or ENSOTSG00005046961 or ENSOTSG00005046962 | 10933884
HMR_2469 | 12,13-hydroxyoctadec-9(z)-enoate + UDP-glucuronate <=> 12-O-D-glucuronoside-13-hydroxyoctadec-(9Z)-enoate + H+ + UDP | cytosol | 2.4.1.17 | ENSOTSG00005003083 or LOC112227989 or ugt5g1 or LOC121838783 or ENSOTSG00005010957 or LOC112264051 or LOC112263651 or ENSOTSG00005011233 or ENSOTSG00005012889 or ENSOTSG00005022059 or LOC112257733 or ENSOTSG00005023970 or ENSOTSG00005030364 or ENSOTSG00005037564 or ENSOTSG00005040731 or ENSOTSG00005040732 or ENSOTSG00005040734 or LOC112221769 or ENSOTSG00005043224 or ENSOTSG00005043225 or LOC112225202 or LOC112223797 or ENSOTSG00005046960 or ENSOTSG00005046961 or ENSOTSG00005046962 | 10933884
HMR_2456 | H+ + linoleate + NADPH + O2 => 9(10)-EpOME + H2O + NADP+ | endoplasmic reticulum | 1.14.14.1 | ENSOTSG00005000142 or cyp19a1b or ENSOTSG00005006187 or LOC112263839 or ENSOTSG00005006814 or LOC112241748 or LOC112249319 or LOC112252866 or ENSOTSG00005016862 or cyp19a1a or ENSOTSG00005017587 or ENSOTSG00005020489 or ENSOTSG00005020556 or ENSOTSG00005026058 or ENSOTSG00005033113 or ENSOTSG00005044045 or ENSOTSG00005047781 or LOC112214885 or ENSOTSG00005047783 or LOC121841882 | -
HMR_2460 | 9(10)-EpOME + H2O <=> 9,10-hydroxyoctadec-12(Z)-enoate | endoplasmic reticulum | 3.3.2.9, 3.3.2.10 | LOC112256950 or ephx5 | 10933884
HMR_2462 | 9,10-hydroxyoctadec-12(Z)-enoate + UDP-glucuronate => 9-hydroxy-10-O-D-glucuronoside-(12Z)-octadecenoate + H+ + UDP | endoplasmic reticulum | 2.4.1.17 | ENSOTSG00005003083 or LOC112227989 or ugt5g1 or LOC121838783 or ENSOTSG00005010957 or LOC112264051 or LOC112263651 or ENSOTSG00005011233 or ENSOTSG00005012889 or ENSOTSG00005022059 or LOC112257733 or ENSOTSG00005023970 or ENSOTSG00005030364 or ENSOTSG00005037564 or ENSOTSG00005040731 or ENSOTSG00005040732 or ENSOTSG00005040734 or LOC112221769 or ENSOTSG00005043224 or ENSOTSG00005043225 or LOC112225202 or LOC112223797 or ENSOTSG00005046960 or ENSOTSG00005046961 or ENSOTSG00005046962 | 10933884
HMR_2464 | 9,10-hydroxyoctadec-12(Z)-enoate + UDP-glucuronate => 10-hydroxy-octadec-(12Z)-enoate-9-beta-D-glucuronide + H+ + UDP | endoplasmic reticulum | 2.4.1.17 | ENSOTSG00005003083 or LOC112227989 or ugt5g1 or LOC121838783 or ENSOTSG00005010957 or LOC112264051 or LOC112263651 or ENSOTSG00005011233 or ENSOTSG00005012889 or ENSOTSG00005022059 or LOC112257733 or ENSOTSG00005023970 or ENSOTSG00005030364 or ENSOTSG00005037564 or ENSOTSG00005040731 or ENSOTSG00005040732 or ENSOTSG00005040734 or LOC112221769 or ENSOTSG00005043224 or ENSOTSG00005043225 or LOC112225202 or LOC112223797 or ENSOTSG00005046960 or ENSOTSG00005046961 or ENSOTSG00005046962 | 10933884
Unspecific Monooxygenase | H+ + linoleate + NADPH + O2 => 12(13)-EpOME + H2O + NADP+ | cytosol | 1.14.14.1 | ENSOTSG00005000142 or cyp19a1b or ENSOTSG00005006187 or LOC112263839 or ENSOTSG00005006814 or LOC112241748 or LOC112249319 or LOC112252866 or ENSOTSG00005016862 or cyp19a1a or ENSOTSG00005017587 or ENSOTSG00005020489 or ENSOTSG00005020556 or ENSOTSG00005026058 or ENSOTSG00005033113 or ENSOTSG00005044045 or ENSOTSG00005047781 or LOC112214885 or ENSOTSG00005047783 or LOC121841882 | -
HMR_2465 | 12(13)-EpOME + H2O <=> 12,13-hydroxyoctadec-9(z)-enoate | cytosol | 3.3.2.9, 3.3.2.10 | LOC112256950 or ephx5 | 10933884
HMR_2458 | H+ + linoleate + NADPH + O2 => 12(13)-EpOME + H2O + NADP+ | endoplasmic reticulum | 1.14.14.1 | ENSOTSG00005000142 or cyp19a1b or ENSOTSG00005006187 or LOC112263839 or ENSOTSG00005006814 or LOC112241748 or LOC112249319 or LOC112252866 or ENSOTSG00005016862 or cyp19a1a or ENSOTSG00005017587 or ENSOTSG00005020489 or ENSOTSG00005020556 or ENSOTSG00005026058 or ENSOTSG00005033113 or ENSOTSG00005044045 or ENSOTSG00005047781 or LOC112214885 or ENSOTSG00005047783 or LOC121841882 | -
HMR_2466 | 12(13)-EpOME + H2O <=> 12,13-hydroxyoctadec-9(z)-enoate | endoplasmic reticulum | 3.3.2.9, 3.3.2.10 | LOC112256950 or ephx5 | 10933884
HMR_2468 | 12,13-hydroxyoctadec-9(z)-enoate + UDP-glucuronate => 12-hydroxy-13-O-D-glucuronoside-octadec-(9Z)-enoate + H+ + UDP | endoplasmic reticulum | 2.4.1.17 | ENSOTSG00005003083 or LOC112227989 or ugt5g1 or LOC121838783 or ENSOTSG00005010957 or LOC112264051 or LOC112263651 or ENSOTSG00005011233 or ENSOTSG00005012889 or ENSOTSG00005022059 or LOC112257733 or ENSOTSG00005023970 or ENSOTSG00005030364 or ENSOTSG00005037564 or ENSOTSG00005040731 or ENSOTSG00005040732 or ENSOTSG00005040734 or LOC112221769 or ENSOTSG00005043224 or ENSOTSG00005043225 or LOC112225202 or LOC112223797 or ENSOTSG00005046960 or ENSOTSG00005046961 or ENSOTSG00005046962 | 10933884
HMR_2470 | 12,13-hydroxyoctadec-9(z)-enoate + UDP-glucuronate => 12-O-D-glucuronoside-13-hydroxyoctadec-(9Z)-enoate + H+ + UDP | endoplasmic reticulum | 2.4.1.17 | ENSOTSG00005003083 or LOC112227989 or ugt5g1 or LOC121838783 or ENSOTSG00005010957 or LOC112264051 or LOC112263651 or ENSOTSG00005011233 or ENSOTSG00005012889 or ENSOTSG00005022059 or LOC112257733 or ENSOTSG00005023970 or ENSOTSG00005030364 or ENSOTSG00005037564 or ENSOTSG00005040731 or ENSOTSG00005040732 or ENSOTSG00005040734 or LOC112221769 or ENSOTSG00005043224 or ENSOTSG00005043225 or LOC112225202 or LOC112223797 or ENSOTSG00005046960 or ENSOTSG00005046961 or ENSOTSG00005046962 | 10933884
HMR_2448 | 12,13-epoxy-9-alkoxy-(10E)-octadecenoate + H+ <=> octanoate radical + trans-4,5-epoxy-(2E)-decenal | cytosol | - | - | 11742529
HMR_2449 | 12,13-epoxy-9-alkoxy-(10E)-octadecenoate + H2O => 9,10-12,13-diepoxy-octadecanoate + hydroxide | cytosol | - | - | 11686005, 11408659
HMR_2450 | 9,10-12,13-diepoxy-octadecanoate + O2 => 1-hydroperoxy-8-carboxyoctyl-3,4-epoxynon-(2E)-enyl-ether | cytosol | - | - | 11686005, 11408659
RE3410C | 9,10-12,13-diepoxy-octadecanoate => 12,13-epoxy-9-alkoxy-(10E)-octadecenoate + H+ | cytosol | 4.2.1.17 | - | 11408659, 11686005

Genes: LOC112263114, LOC112227066, LOC112250956, ptgs2b, LOC112260348, ptgs1, ENSOTSG00005033894, ENSOTSG00005001230, gpx2, ENSOTSG00005010024, ENSOTSG00005013218, ENSOTSG00005014713, ENSOTSG00005019391, ENSOTSG00005019538, ENSOTSG00005020080, ENSOTSG00005020275, ENSOTSG00005021190, LOC112240611, ENSOTSG00005033856, LOC112252227, ENSOTSG00005043156, ENSOTSG00005043953, ENSOTSG00005000142, cyp19a1b, ENSOTSG00005006187, LOC112263839, ENSOTSG00005006814, LOC112241748, LOC112249319, LOC112252866, ENSOTSG00005016862, cyp19a1a, ENSOTSG00005017587, ENSOTSG00005020489, ENSOTSG00005020556, ENSOTSG00005026058, ENSOTSG00005033113, ENSOTSG00005044045, ENSOTSG00005047781, LOC112214885, ENSOTSG00005047783, LOC121841882, LOC112256950, ephx5, ENSOTSG00005003083, LOC112227989, ugt5g1, LOC121838783, ENSOTSG00005010957, LOC112264051, LOC112263651, ENSOTSG00005011233, ENSOTSG00005012889, ENSOTSG00005022059, LOC112257733, ENSOTSG00005023970, ENSOTSG00005030364, ENSOTSG00005037564, ENSOTSG00005040731, ENSOTSG00005040732, ENSOTSG00005040734, LOC112221769, ENSOTSG00005043224, ENSOTSG00005043225, LOC112225202, LOC112223797, ENSOTSG00005046960, ENSOTSG00005046961, ENSOTSG00005046962

Subsystem: Linoleate metabolism